Organism: Daucus carota
Source: MapMan bin assignment (PLAZA 5.0)

Genes assigned to this bin (1):
- DCAR_025292

MapMan bin: Vesicle trafficking > post-Golgi trafficking > clathrin coated vesicle (CCV) machinery > AP-3 cargo adaptor complex > medium subunit mu (AP3M)
Identifier: 22.3.1.4.3
Parent bin: Vesicle trafficking > post-Golgi trafficking > clathrin coated vesicle (CCV) machinery > AP-3 cargo adaptor complex
